Organism: Candidatus Kurthia intestinigallinarum. Proteins placed by automatic annotation (unreviewed entries).

Member: D-alanine--[D-alanyl-carrier protein] ligase (EC 6.2.1.54). Genes: dltA (QI30_05190, A0A433RWB4)
  holo-[D-alanyl-carrier protein] + D-alanine + ATP = D-alanyl-[D-alanyl-carrier protein] + AMP + diphosphate [RHEA:55132]
Other members. Genes: QI30_05175 (A0A433RW68), dltC (QI30_05180, A0A433RW77), QI30_05185 (A0A433RWA0)

Pathway: lipoteichoic acid biosynthesis (cell wall biogenesis) in Candidatus Kurthia intestinigallinarum.
